EMBL GEMs Azoarcus toluclasticus ATCC 700605 MF63: Aromatic Compound degradation
Organism: Azoarcus toluclasticus ATCC 700605 MF63
23 reactions and 32 genes.
The model file names no subsystems; reactions are grouped by the subsystem or pathway that their identifiers have in BiGG, VMH, KEGG or MetaCyc, so a group may be only a fragment of its pathway.

reaction | equation | compartment | EC | gene rule | PMID
3-hydroxypimeloyl-CoA dehydrogenase | NAD+ + 3-Hydroxypimelyl-CoA <=> H+ + NADH + 3-Oxopimeloyl-CoA | cytosol | 1.1.1.35 | WP_018990624.1 or WP_018992158.1 | -
Oxopimelylcoa:glutarylcoa acyltransferase | CoA + 3-Oxopimeloyl-CoA <=> Acetyl-CoA + 5 H+ + Glutaryl-CoA | cytosol | 2.3.1.16 | WP_018991769.1 | -
Benzyl alcohol dehydrogenase | NAD+ + Benzyl alcohol <=> H+ + NADH + Benzaldehyde | cytosol | 1.1.1.90 | WP_018990713.1 | -
Benzaldehyde dehydrogenase | H2O + NAD+ + Benzaldehyde => 2 H+ + NADH + Benzoate | cytosol | 1.2.1.29 | WP_018990244.1 or WP_018993040.1 | -
Benzoate CoA ligase | ATP + CoA + 4 H+ + Benzoate => AMP + Diphosphate + Benzoyl-CoA | cytosol | 6.2.1.25 | WP_018991494.1 | -
BenzoylCoA reductase (Ech associated, periplasm) 6 protons | 6 H+ [periplasm] + Benzoyl-CoA [cytosol] + Ferredoxin (reduced form 4:2) [cytosol] <=> 4 H+ [cytosol] + Cyclohexa-1,5-dienecarbonyl-CoA [cytosol] + Ferredoxin (oxidized form 4:2) [cytosol] | several | - | - | -
Cyclohexa-1,5-dienecarbonyl-CoA hydro-lyase | H2O + Cyclohexa-1,5-dienecarbonyl-CoA <=> 6-Hydroxycyclohex-1-ene-1-carboxyl-CoA | cytosol | 4.2.1.100 | WP_018991498.1 | -
6-hydroxycyclohex-1-ene-1-carbonyl CoA dehydrogenase | NAD+ + 6-Hydroxycyclohex-1-ene-1-carboxyl-CoA <=> 5 H+ + NADH + 6-oxocyclohex-1-ene-1-carboxyl-CoA | cytosol | 1.1.1.368 | WP_018991497.1 | -
Benzoylsuccinyl-CoA thiolase | CoA + 4 H+ + O-Succinylbenzoyl-CoA <=> Succinyl-CoA + Benzoyl-CoA | cytosol | - | WP_018992966.1 and WP_018992967.1 | -
Succinyl:benzoate CoA transferase | 4 H+ + Succinyl-CoA + Benzoate <=> Succinate + Benzoyl-CoA | cytosol | - | WP_018990708.1 | -
Benzylsuccinate CoA-transferase | Succinyl-CoA + Benzylsuccinate <=> Succinate + Benzylsuccinyl-CoA | cytosol | 2.8.3.15 | WP_018992970.1 and WP_018992971.1 | -
Succinyl:4-hydroxybenzoate CoA transferase | 4-Hydroxybenzoate + Succinyl-CoA <=> Succinate + 4 hydroxybenoyl CoA | cytosol | - | WP_018990708.1 | -
4-hydroxybenzoylCoA reducatse | 6 H+ + 4 hydroxybenoyl CoA + Ferredoxin (reduced form 4:2) => H2O + Benzoyl-CoA + Ferredoxin (oxidized form 4:2) | cytosol | - | WP_018992554.1 and WP_018992555.1 and WP_040395707.1 | -
Benzylsuccinyl-CoA dehydrogenase | FADH2 + E-Phenylitaconyl-CoA => FAD + Benzylsuccinyl-CoA | cytosol | - | WP_018992973.1 | -
Benzylsuccinate synthase | Fumarate + Toluene <=> Benzylsuccinate | cytosol | 4.1.99.11 | WP_018992985.1 and WP_018992986.1 and WP_040395829.1 and WP_084600614.1 | -
6-oxo-cyclohex-1-ene-carbonyl-CoA hydrolase | 3-Hydroxypimelyl-CoA => 4 H+ + 2 H2O + 6-oxocyclohex-1-ene-1-carboxyl-CoA | cytosol | 3.7.1.21 | WP_018991496.1 | -
Phenol transport via diffusion (extra-organism to periplasm) | Phenol [periplasm] <=> Phenol [extracellular space] | several | - | WP_018989925.1 or WP_018990245.1 or WP_026295685.1 | -
Phenylphosphate synthase | ATP + H2O + Phenol => AMP + 2 H+ + Phosphate + Phenylphosphate | cytosol | 2.7.9.- | WP_018989882.1 and WP_018989883.1 | -
Phenylphosphate carboxylase | CO2 + H2O + Phenylphosphate <=> 4-Hydroxybenzoate + H+ + Phosphate | cytosol | 6.4.1.- | WP_018989885.1 | -
4-hydroxybenzoate--coenzyme A ligase | 4-Hydroxybenzoate + ATP + CoA => AMP + Diphosphate + 4 hydroxybenoyl CoA | cytosol | 6.2.1.27 | WP_018991494.1 | -
Phenylitaconyl-CoA hydratase | H2O + E-Phenylitaconyl-CoA <=> (Hydroxymethylphenyl)succinyl-CoA | cytosol | 4.2.1.- | WP_018992974.1 | -
2-[hydroxy(phenyl)methyl]-succinyl-CoA dehydrogenase | NAD+ + (Hydroxymethylphenyl)succinyl-CoA <=> H+ + NADH + O-Succinylbenzoyl-CoA | cytosol | - | WP_018992968.1 and WP_018992969.1 | -
VNDH 2 | H2O + NAD+ + 4-Hydroxybenzaldehyde => 4-Hydroxybenzoate + 2 H+ + NADH | cytosol | 1.2.1.64 | WP_018990244.1 | -